Starch and sucrose metabolism in Amycolatopsis xylanica CPCC 202699
Subsystem of EMBL GEMs Amycolatopsis xylanica CPCC 202699, a genome-scale metabolic model of Amycolatopsis xylanica CPCC 202699. It holds 4 reactions and 5 genes.
The model file names no subsystems; reactions are grouped by the subsystem or pathway that their identifiers have in BiGG, VMH, KEGG or MetaCyc, so a group may be only a fragment of its pathway.

- H2O + Cellobiose -> 2 D-Glucose in the cytosol. Beta-glucosidase (EC 3.2.1.74), encoded by WP_091288178.1 or WP_091294996.1.
- ATP + H2O + Cellobiose -> ADP + D-Glucose 6-phosphate + D-Glucose + H+ in the cytosol. Beta-glucoside kinase, encoded by WP_091299299.1.
- H2O + Maltose -> 2 D-Glucose in the cytosol. Alpha glucosidase (EC 3.2.1.20), encoded by WP_091291831.1.
- Maltose + Phosphate -> D-Glucose + Beta D Glucose 1 phosphate in the cytosol. Maltose phosphorylase (EC 2.4.1.8), encoded by WP_091290762.1.